4-hydroxyphenylpyruvate biosynthesis

Organism: Capsicum annuum
Source: CannuumCyc enzyme list, placed on PMN pathways by enzyme name (computationally predicted pathway/genome database)

Identifier: PWY-5886
Synonyms: 4-hydroxyphenylpyruvic acid biosynthesis
Pathway class: Aromatic Compound Biosynthesis
Part of: superpathway of plastoquinol biosynthesis
Evidence in the reference record: computational

Summary (from the reference record of this pathway):
The conversion of L-tyrosine to 3-(4-hydroxyphenyl)pyruvate by an aminotransferase is a common reaction, found in most organisms. In some organisms it is part of degradative pathways (as in L-tyrosine degradation I) while in others it is part of biosynthetic pathways (as in plastoquinol-9 biosynthesis I). 3-(4-hydroxyphenyl)pyruvate is an central precursor, which is used for the synthesis of primary metabolites such as plastoquinone-9 and vitamin E, both important quinones found in all oxygenic photosynthetic organisms, as well as secondary metabolites, such as rosmarinate.

Steps:
1. L-tyrosine + 2-oxoglutarate <=> 3-(4-hydroxyphenyl)pyruvate + L-glutamate (EC 2.6.1.1, 2.6.1.57, 2.6.1.5, 2.6.1.27; TYROSINE-AMINOTRANSFERASE-RXN)
   enzyme: tyrosine aminotransferase, encoded by CA10g01500, CA10g02940, CA12g15660, CA12g18900, CA04g23750, CA00g64440, CA01g30770, CA00g92630, CA03g34590, CA06g10440, CA07g14230, CA07g14240, CA07g14280, CA07g14290

Genes (14): CA10g01500, CA10g02940, CA12g15660, CA12g18900, CA04g23750, CA00g64440, CA01g30770, CA00g92630, CA03g34590, CA06g10440, CA07g14230, CA07g14240, CA07g14280, CA07g14290
